Organism: Thiohalophilus thiocyanatoxydans. Proteins placed by automatic annotation (unreviewed entries).

Sub-pathway: precorrin-2 from uroporphyrinogen III
Step 1 of 1: uroporphyrinogen-III C-methyltransferase (EC 2.1.1.107); sirohydrochlorin ferrochelatase (EC 4.99.1.4); precorrin-2 dehydrogenase (EC 1.3.1.76). Genes: cysG (EDC23_1105, A0A4R8IQX7)
  uroporphyrinogen III + 2 S-adenosyl-L-methionine = precorrin-2 + 2 S-adenosyl-L-homocysteine + H(+) [RHEA:32459]
  siroheme + 2 H(+) = sirohydrochlorin + Fe(2+) [RHEA:24360]
  precorrin-2 + NAD(+) = sirohydrochlorin + NADH + 2 H(+) [RHEA:15613]

Not placed at a step:
Other members. Genes: EDC23_2689 (A0A4R8INQ9)

Pathway: siroheme biosynthesis (porphyrin-containing compound metabolism) in Thiohalophilus thiocyanatoxydans.
